Organism: Pisum sativum
Source: MapMan bin assignment (PLAZA 5.0)

Genes assigned to this bin (7):
Psat3g072960, Psat4g052880, Psat5g190680, Psat0s253g0040, Psat4g052280, Psat0s3007g0040, Psat5g190640

MapMan bin: Solute transport > primary active transport > ABC superfamily > ABC2 family > subfamily ABCA transporter
Identifier: 24.1.3.2.1
Parent bin: Solute transport > primary active transport > ABC superfamily > ABC2 family
